Organism: Sulfitobacter mediterraneus. Proteins placed by automatic annotation (unreviewed entries).

Sub-pathway: FMN from riboflavin (ATP route)
Step 1 of 1: riboflavin kinase (EC 2.7.1.26); FAD synthase (EC 2.7.7.2). Genes: PM02_11400 (A0A061SQB7)
  riboflavin + ATP = FMN + ADP + H(+) [RHEA:14357]
  FMN + ATP + H(+) = FAD + diphosphate [RHEA:17237]

Pathway: FMN biosynthesis (cofactor biosynthesis) in Sulfitobacter mediterraneus.
